Organism: Trametes cinnabarina. Proteins placed by automatic annotation (unreviewed entries).

Member: pyridoxal 5'-phosphate synthase (glutamine hydrolyzing) (EC 4.3.3.6). Genes: BN946_scf184798.g91 (A0A060S965)
  aldehydo-D-ribose 5-phosphate + D-glyceraldehyde 3-phosphate + L-glutamine = pyridoxal 5'-phosphate + L-glutamate + phosphate + 3 H2O + H(+) [RHEA:31507]

Pathway: pyridoxal 5'-phosphate biosynthesis (cofactor biosynthesis) in Trametes cinnabarina.
